# Secondary metabolism > phenolics > flavonoid biosynthesis > anthocyanidins > anthocyanidin reductase

Organism: Ceratophyllum demersum
Source: MapMan bin assignment (PLAZA 5.0)

Genes assigned to this bin (1):
- CDE02G4203

Identifier: 9.2.2.10.3
Parent bin: Secondary metabolism > phenolics > flavonoid biosynthesis > anthocyanidins
